One subsystem of EMBL GEMs Desnuesiella massiliensis mt10, a genome-scale metabolic model of Desnuesiella massiliensis mt10: 13 reactions and 6 genes.
The model file names no subsystems; reactions are grouped by the subsystem or pathway that their identifiers have in BiGG, VMH, KEGG or MetaCyc, so a group may be only a fragment of its pathway.

1. N-Acetylneuraminate pyruvate-lyase, EC 2.5.1.56
   N-Acetyl-D-mannosamine + H2O + Phosphoenolpyruvate -> N-Acetylneuraminate + Phosphate  (cytosol)
   Genes: WP_082435950.1

2. Murein D,D-carboxypeptidase (murein5p3p) (periplasm), EC 3.4.16.4
   H2O + Two linked disacharide pentapeptide and tripeptide murein units (uncrosslinked, middle of chain) -> D-Alanine + Two linked disacharide tetrapeptide and tripeptide murein units (uncrosslinked, middle of chain)  (periplasm)
   Genes: WP_055667721.1

3. Murein L,D-carboxypeptidase (murein4p3p) (periplasm), EC 3.4.17.13
   H2O + Two linked disacharide tetrapeptide and tripeptide murein units (uncrosslinked, middle of chain) -> D-Alanine + Two linked disacharide tripeptide murein units (uncrosslinked, middle of chain)  (periplasm)

4. Murein polymerizing transglycosylase
   2 Undecaprenyl-diphospho-N-acetylmuramoyl-(N-acetylglucosamine)-L-ala-D-glu-meso-2,6-diaminopimeloyl-D-ala-D-ala [cytosol] -> 2 H+ [cytosol] + 2 Undecaprenyl diphosphate [cytosol] + Two linked disacharide pentapeptide murein units (uncrosslinked, middle of chain) [periplasm]
   Genes: WP_055666783.1 or WP_055667647.1 or (WP_055666783.1 and WP_055667624.1)

5. Murein crosslinking transpeptidase 1A:(A2pm->D-ala) (periplasm)
   Two linked disacharide pentapeptide murein units (uncrosslinked, middle of chain) -> D-Alanine + Two disacharide linked murein units, pentapeptide crosslinked tetrapeptide (A2pm->D-ala) (middle of chain)  (periplasm)
   Genes: WP_055666565.1 or WP_055666783.1

6. Murein D,D-carboxypeptidase (murein5px4p) (periplasm), EC 3.4.16.4
   H2O + Two disacharide linked murein units, pentapeptide crosslinked tetrapeptide (A2pm->D-ala) (middle of chain) -> D-Alanine + Two disacharide linked murein units, tetrapeptide corsslinked tetrapeptide (A2pm->D-ala) (middle of chain)  (periplasm)
   Genes: WP_055667721.1

7. Murein crosslinking transpeptidase 1B:(A2pm->A2pm) (periplasm)
   Two linked disacharide pentapeptide murein units (uncrosslinked, middle of chain) -> D-Alanyl-D-alanine + Two disacharide linked murein units, pentapeptide corsslinked tripeptide (A2pm->A2pm) (middle of chain)  (periplasm)
   Genes: WP_055666565.1 or WP_055666783.1

8. Murein D,D-carboxypeptidase (murein5p5p) (periplasm), EC 3.4.16.4
   H2O + Two linked disacharide pentapeptide murein units (uncrosslinked, middle of chain) -> D-Alanine + Two linked disacharide pentapeptide and tetrapeptide murein units (uncrosslinked, middle of chain)  (periplasm)
   Genes: WP_055667721.1

9. Murein D,D-carboxypeptidase (murein5p4p) (periplasm), EC 3.4.16.4
   H2O + Two linked disacharide pentapeptide and tetrapeptide murein units (uncrosslinked, middle of chain) -> D-Alanine + Two linked disacharide tetrapeptide murein units (uncrosslinked, middle of chain)  (periplasm)
   Genes: WP_055667721.1

10. Murein L,D-carboxypeptidase (murein4p4p) (periplasm), EC 3.4.17.13
   H2O + Two linked disacharide tetrapeptide murein units (uncrosslinked, middle of chain) -> D-Alanine + Two linked disacharide tetrapeptide and tripeptide murein units (uncrosslinked, middle of chain)  (periplasm)

11. Murein polymerizing transglycosylase 2 (three linked units)
   Undecaprenyl-diphospho-N-acetylmuramoyl-(N-acetylglucosamine)-L-ala-D-glu-meso-2,6-diaminopimeloyl-D-ala-D-ala [cytosol] + Two linked disacharide pentapeptide murein units (uncrosslinked, middle of chain) [periplasm] -> H+ [cytosol] + Undecaprenyl diphosphate [cytosol] + Three linked disacharide pentapeptide murein units (uncrosslinked, middle of chain) [periplasm]
   Genes: WP_055666783.1 or (WP_055666783.1 and WP_055667624.1)

12. Murein crosslinking transpeptidase 1A:(A2pm->D-ala) (periplasm)
   Three linked disacharide pentapeptide murein units (uncrosslinked, middle of chain) -> 2 D-Alanine + Three disacharide linked murein units (pentapeptide crosslinked tetrapeptide (A2pm->D-ala) tetrapeptide corsslinked tetrapeptide (A2pm->D-ala)) (middle of chain)  (periplasm)
   Genes: WP_055666565.1 or WP_055666783.1

13. Murein D,D-carboxypeptidase (murein5px4px4p) (periplasm), EC 3.4.16.4
   H2O + Three disacharide linked murein units (pentapeptide crosslinked tetrapeptide (A2pm->D-ala) tetrapeptide corsslinked tetrapeptide (A2pm->D-ala)) (middle of chain) -> D-Alanine + Three disacharide linked murein units (tetrapeptide crosslinked tetrapeptide (A2pm->D-ala) & tetrapeptide corsslinked tetrapeptide (A2pm->D-ala)) (middle of chain)  (periplasm)
   Genes: WP_055667721.1

Genes: WP_082435950.1, WP_055666565.1, WP_055666783.1, WP_055667721.1, WP_055667647.1, WP_055667624.1

Subsystem: Murein Biosynthesis